Pathway: Phosphonate and phosphinate metabolism - Algirhabdus cladophorae
KEGG pathway acld00440
Organism: Algirhabdus cladophorae (Prokaryotes > Bacteria > Alphaproteobacteria > Algirhabdus)
Projected from a reference pathway through KEGG orthologs, so not all of it need apply to this organism.
Only part of this genome's gene assignments is listed here.
Class: Metabolism > Metabolism of other amino acids

Natural products containing carbon-phosphorous bonds, so-called C-P compounds, are derivatives of phosphonate and phosphinate with substitution of alkyl group for hydrogen of phosphorus-hydrogen bonds. C-P compounds have been found in many organisms, but only protists and bacteria, mostly Actinobacteria, have biosynthetic capacity. A common reaction in the biosynthetic pathway is C-P bond forming reaction from phosphoenolpyruvate (PEP) to phosphonopyruvate (PnPy) catalyzed by PEP phosphomutase. 2-Aminoethylphosphonate (AEP) is the most abundant C-P compound in the natural world. AEP derivatives include phosphonoprotein, phosphonoglycan, and phosphonolipid. Other known C-P compounds are bioactive substances used in medicine (antibiotics) and agriculture (herbicide) such as fosfomycin, FR-33289, rhizocticin, and bialaphos.

Reactions:
  alpha-D-Ribose 1,2-cyclic phosphate 5-phosphate => D-Ribose 1,5-bisphosphate. alpha-D-Ribose 1,2-cyclic phosphate 5-phosphate + H2O <=> D-Ribose 1,5-bisphosphate (R10205, EC 3.1.4.55). Catalysed by phosphoribosyl 1,2-cyclic phosphate phosphodiesterase: ACIRQ6_10025.
